TF network involved in salinity response

Organism: Amborella trichopoda
Source: Plant Reactome R-ATR-9766881

Inferred computationally, by protein orthology, from the curated rice pathway; names of forms and residue numbers follow that pathway's proteins.

Parent pathway: Response to salinity

Steps (the source gives no order; links and order are inferred where one step's product is used by another):

(1) Expression of OsNAC2
Outputs: LOC18422029
Takes place in: nucleoplasm
Activators (+): ABA
Where:
  ABA = (+)-abscisate
Leads to: step 3

(2) Transcription of OsNAC1/OMTN1 in response to salinity
Outputs: LOC18422029
Takes place in: nucleoplasm
Leads to: step 3

(3) Expression of OsWRKY17
Outputs: LOC18436175
Takes place in: nucleoplasm
Inhibited by: LOC18422029

(4) Expression of MPK5
Outputs: MPK5 (LOC18423688)
Takes place in: nucleoplasm

(5) Expression of MPK15
Outputs: MPK15 (LOC18440606)
Takes place in: nucleoplasm

(6) Expression of SNAC2 (OsNAC6)
Outputs: SNAC2 (OsNAC6) (ATAF1)
Takes place in: nucleoplasm
Activators (+): sodium chloride

(7) Expression of OsWRKY13
Outputs: LOC18425614
Takes place in: nucleoplasm

(8) Expression of ACA7
Outputs: ACA7 (LOC18433337)
Takes place in: plasma membrane

(9) Transcription of OsNAC10 in response to salinity
Outputs: LOC18425147
Takes place in: nucleoplasm

(10) Transcription of ONAC131 in response to salinity
Outputs: LOC18425147
Takes place in: nucleoplasm
Activators (+): LOC18421978

Members (9): ATAF1, LOC18421978, LOC18422029, LOC18423688, LOC18425147, LOC18425614, LOC18433337, LOC18436175, LOC18440606